L-arginine degradation via AST pathway in Paraburkholderia dinghuensis

Class: Amino-acid degradation. Proteins placed by automatic annotation (unreviewed entries).

Sub-pathway: L-glutamate and succinate from L-arginine
Step 2 of 5: N-succinylarginine dihydrolase (EC 3.5.3.23). Genes: astB (D1Y85_09305, A0A3N6MV16)
  N(2)-succinyl-L-arginine + 2 H2O + 2 H(+) = N(2)-succinyl-L-ornithine + 2 NH4(+) + CO2 [RHEA:19533]
Step 4 of 5: succinylglutamate-semialdehyde dehydrogenase (EC 1.2.1.71). Genes: astD (D1Y85_09310, A0A3N6PYR7)
  N-succinyl-L-glutamate 5-semialdehyde + NAD(+) + H2O = N-succinyl-L-glutamate + NADH + 2 H(+) [RHEA:10812]
Step 5 of 5: succinylglutamate desuccinylase (EC 3.5.1.96). Genes: astE (D1Y85_09300, A0A3N6MUL7)
  N-succinyl-L-glutamate + H2O = L-glutamate + succinate [RHEA:15169]
